Organism: Candidatus Viridilinea mediisalina. Proteins placed by automatic annotation (unreviewed entries).

Sub-pathway: (S)-3-hydroxy-3-methylglutaryl-CoA from (R)-mevalonate
Step 1 of 1: hydroxymethylglutaryl-CoA reductase (EC 1.1.1.88). Genes: CJ255_12205 (A0A2A6RIV7)
  (R)-mevalonate + 2 NAD(+) + CoA = (3S)-3-hydroxy-3-methylglutaryl-CoA + 2 NADH + 2 H(+) [RHEA:14833]

Pathway: (R)-mevalonate degradation (metabolic intermediate metabolism) in Candidatus Viridilinea mediisalina.
